MapMan bin: Protein biosynthesis > organelle machinery > plastidial ribosome biogenesis > large ribosomal subunit proteome > component bL20c
Species: Manihot esculenta
Database: MapMan bin assignment (MapMan store resource 540)
Identifier: 17.6.2.2.18
Parent bin: Protein biosynthesis > organelle machinery > plastidial ribosome biogenesis > large ribosomal subunit proteome

Genes assigned to this bin (1):
- rpl20 (ribosomal protein L20)
